One carbon pool by folate in Drosophila willistoni
Subsystem of Path2Models BMID000000141541, a genome-scale metabolic model of Drosophila willistoni. It holds 25 reactions and 13 genes.
The model assigns no subsystems; reactions are grouped by the KEGG pathway of their KEGG reaction, so a group may be only a fragment of its pathway. Arrows are two-way because the pipeline did not curate directions.

reaction | equation | compartment | EC | gene rule | PMID
MNXR5095_i: 5,10-Methylenetetrahydrofolate:dUMP C-methyltransferase | (6R)-5,10-methylenetetrahydrofolate + dUMP <-> dTMP + dihydrofolate(2-) | intracellular | 2.1.1.45 | LOC6651868 [Dwil_GK18389] | -
MNXR14705_i: 5,6,7,8-tetrahydrofolate:NAD+ oxidoreductase | H(+) + NADH(2-) + dihydrofolate(2-) <-> (6S)-5,6,7,8-tetrahydrofolate + NAD(+) | intracellular | 1.5.1.3 | Dhfr [Dwil_GK11864] | -
MNXR3643_i: 5,10-methylenetetrahydrofolate:NAD+ oxidoreductase | (6R)-5,10-methylenetetrahydrofolate + NAD(+) <-> NADH(2-) + (6R)-5,10-methenyltetrahydrofolate | intracellular | 1.5.1.15, 1.5.1.5 | Nmdmc [Dwil_GK14062] or pug [Dwil_GK11804] | -
MNXR15637_i: R04326 | H2O + N(1)-(5-phospho-D-ribosyl)glycinamide(1-) + (6R)-5,10-methenyltetrahydrofolate <-> 2 H(+) + N(2)-formyl-N(1)-(5-phospho-D-ribosyl)glycinamide(2-) + (6S)-5,6,7,8-tetrahydrofolate | intracellular | 2.1.2.2 | Gart [Dwil_GK14862] | -
MNXR2551_i: 10-Formyltetrahydrofolate:5'-phosphoribosylglycinamide formyltransferase | H(+) + N(2)-formyl-N(1)-(5-phospho-D-ribosyl)glycinamide(2-) + (6S)-5,6,7,8-tetrahydrofolate <-> 10-formyltetrahydrofolate(2-) + N(1)-(5-phospho-D-ribosyl)glycinamide(1-) | intracellular | 2.1.2.2 | Gart [Dwil_GK14862] or pug [Dwil_GK11804] or LOC6650656 [Dwil_GK12972] | -
MNXR588_i: 10-Formyltetrahydrofolate:5'-phosphoribosyl-5-amino-4-imidazolecarboxamide formyltransferase | 10-formyltetrahydrofolate(2-) + 5-amino-1-(5-phospho-D-ribosyl)imidazole-4-carboxamide(2-) <-> 5-formamido-1-(5-phospho-D-ribosyl)imidazole-4-carboxamide(2-) + (6S)-5,6,7,8-tetrahydrofolate | intracellular | 2.1.2.3 | LOC6650656 [Dwil_GK12972] or pug [Dwil_GK11804] or Gart [Dwil_GK14862] | -
MNXR2619_i: 5,10-Methylenetetrahydrofolate:glycine hydroxymethyltransferase | (6R)-5,10-methylenetetrahydrofolate + H2O + glycine <-> L-serine + (6S)-5,6,7,8-tetrahydrofolate | intracellular | 2.1.2.1 | Shmt [Dwil_GK19730] or LOC6642313 [Dwil_GK14613] | -
MNXR55550_i: S-aminomethyldihydrolipoylprotein:(6S)-tetrahydrofolate aminomethyltransferase (ammonia-forming) | NH4(+) + dihydrolipoylprotein + (6R)-5,10-methylenetetrahydrofolate <-> (6S)-5,6,7,8-tetrahydrofolate + S(8)-aminomethyldihydrolipoylprotein | intracellular | 2.1.2.10 | LOC6642313 [Dwil_GK14613] or Shmt [Dwil_GK19730] | -
MNXR1561_i: 5,6,7,8-tetrahydrofolate:NADP+ oxidoreductase | H(+) + dihydrofolate(2-) + NADPH <-> NADP(+) + (6S)-5,6,7,8-tetrahydrofolate | intracellular | 1.5.1.3 | Dhfr [Dwil_GK11864] | -
MNXR2269_i: dihydrofolate:NADP+ oxidoreductase | H(+) + NADPH + folate <-> dihydrofolate(2-) + NADP(+) | intracellular | 1.5.1.3 | Dhfr [Dwil_GK11864] | -
MNXR14999_i: dihydrofolate:NAD+ oxidoreductase | H(+) + NADH(2-) + folate <-> dihydrofolate(2-) + NAD(+) | intracellular | 1.5.1.3 | Dhfr [Dwil_GK11864] | -
MNXR3644_i: 5-methyltetrahydrofolate:NAD+ oxidoreductase | H(+) + NADH(2-) + (6R)-5,10-methylenetetrahydrofolate <-> 5-methyltetrahydrofolate(2-) + NAD(+) | intracellular | 1.5.1.20 | LOC6638944 [Dwil_GK17165] | -
MNXR3645_i: 5-methyltetrahydrofolate:NADP+ oxidoreductase | H(+) + (6R)-5,10-methylenetetrahydrofolate + NADPH <-> 5-methyltetrahydrofolate(2-) + NADP(+) | intracellular | 1.5.1.20, 1.7.99.5 | LOC6638944 [Dwil_GK17165] | -
MNXR3495_i: 5-Methyltetrahydrofolate:L-homocysteine S-methyltransferase | L-methionine zwitterion + (6S)-5,6,7,8-tetrahydrofolate <-> homocysteine zwitterion + 5-methyltetrahydrofolate(2-) | intracellular | 2.1.1.13, 2.1.1.14 | LOC6644154 [Dwil_GK24684] | -
MNXR8683_i: 5-methyltetrahydrofolate:ferredoxin oxidoreductase | 2 H(+) + 2 reduced ferredoxin + (6R)-5,10-methylenetetrahydrofolate <-> 2 oxidized ferredoxin + 5-methyltetrahydrofolate(2-) | intracellular | 1.5.7.1 | LOC6638944 [Dwil_GK17165] | -
MNXR3642_i: 5,10-methylenetetrahydrofolate:NADP+ oxidoreductase | (6R)-5,10-methylenetetrahydrofolate + NADP(+) <-> (6R)-5,10-methenyltetrahydrofolate + NADPH | intracellular | 1.5.1.5 | pug [Dwil_GK11804] or Nmdmc [Dwil_GK14062] | -
MNXR3641_i: 5,10-Methenyltetrahydrofolate 5-hydrolase (decyclizing) | H2O + (6R)-5,10-methenyltetrahydrofolate <-> H(+) + 10-formyltetrahydrofolate(2-) | intracellular | 3.5.4.9, 6.3.4.3 | pug [Dwil_GK11804] or Nmdmc [Dwil_GK14062] | -
MNXR55425_i: 10-Formyltetrahydrofolate:L-methionyl-tRNA N-formyltransferase | (6S)-5,6,7,8-tetrahydrofolate + N-formylmethionyl-tRNA(fMet) <-> 10-formyltetrahydrofolate(2-) + Met-tRNA(Met) | intracellular | 2.1.2.9 | LOC6651347 [Dwil_GK13097] | -
MNXR2318_i: 10-formyltetrahydrofolate:NADP+ oxidoreductase | H2O + 10-formyltetrahydrofolate(2-) + NADP(+) <-> H(+) + CO(2) + NADPH + (6S)-5,6,7,8-tetrahydrofolate | intracellular | 1.5.1.6 | LOC6646785 [Dwil_GK18741] | -
MNXR2319_i: Formate:tetrahydrofolate ligase (ADP-forming) | ATP + formate + (6S)-5,6,7,8-tetrahydrofolate <-> 10-formyltetrahydrofolate(2-) + ADP + phosphate | intracellular | 3.5.4.9, 6.3.4.3 | pug [Dwil_GK11804] or LOC6650656 [Dwil_GK12972] or Gart [Dwil_GK14862] | -
MNXR14706_i: 5,6,7,8-tetrahydrofolate:NAD+ oxidoreductase | 2 H(+) + 2 NADH(2-) + folate <-> (6S)-5,6,7,8-tetrahydrofolate + 2 NAD(+) | intracellular | 1.5.1.3 | Dhfr [Dwil_GK11864] | -
MNXR14707_i: 5,6,7,8-tetrahydrofolate:NADP+ oxidoreductase | 2 H(+) + 2 NADPH + folate <-> 2 NADP(+) + (6S)-5,6,7,8-tetrahydrofolate | intracellular | 1.5.1.3 | Dhfr [Dwil_GK11864] | -
MNXR14750_i: 5,10-Methylenetetrahydrofolate:D-alanine 2-hydroxymethyltransferase | D-alanine zwitterion + (6R)-5,10-methylenetetrahydrofolate + H2O <-> 2-methylserine zwitterion + (6S)-5,6,7,8-tetrahydrofolate | intracellular | 2.1.2.7 | LOC6642313 [Dwil_GK14613] or Shmt [Dwil_GK19730] | -
MNXR55443_i: 5-Formyltetrahydrofolate cyclo-ligase (ADP-forming) | H(+) + ATP + 5-Formyltetrahydrofolate <-> H(+) + (6R)-5,10-methenyltetrahydrofolate + ADP + phosphate | intracellular | 6.3.3.2 | Mthfs [Dwil_GK22918] | -
MNXR55428_i: S-Aminomethyldihydrolipoylprotein:(6S)-tetrahydrofolate aminomethyltransferase (ammonia-forming) | H2O + (6R)-5,10-methenyltetrahydrofolate <-> H(+) + 5-Formyltetrahydrofolate | intracellular | 2.1.2.10 | LOC6642313 [Dwil_GK14613] | -